A KEGG organism pathway
Organism: Hyphomonas neptunium (Prokaryotes > Bacteria > Alphaproteobacteria > Hyphomonas)
Genes are placed on KEGG's reference pathway by orthology. The organism may not use every step.

Reactions:
4-Maleylacetoacetate <=> 4-Fumarylacetoacetate (R03181, EC 5.2.1.2). Catalysed by maleylacetoacetate isomerase: maiA (HNE_1992).
4-Fumarylacetoacetate => Fumarate + Acetoacetate. Acetoacetate + Fumarate <=> 4-Fumarylacetoacetate + H2O (R01364, EC 3.7.1.2). Catalysed by fumarylacetoacetate (FAA) hydrolase: HNE_2896.
Acrylamide => Acrylic acid. Acrylic acid + Ammonia <=> Acrylamide + H2O (R05551, EC 3.5.1.4). Catalysed by amidase: HNE_0817, HNE_1113, HNE_1220, HNE_1334, HNE_1602.
2-Phenylacetamide => Phenylacetic acid. 2-Phenylacetamide + H2O <=> Phenylacetic acid + Ammonia (R02540, EC 3.5.1.4). Catalysed by amidase: HNE_0817, HNE_1113, HNE_1220, HNE_1334, HNE_1602.

The pathway described above: Styrene degradation - Hyphomonas neptunium
KEGG pathway hne00643
Class: Metabolism > Xenobiotics biodegradation and metabolism
